Valine, leucine and isoleucine degradation in Microbacterium trichothecenolyticum DSM 8608
Subsystem of EMBL GEMs Microbacterium trichothecenolyticum DSM 8608, a genome-scale metabolic model of Microbacterium trichothecenolyticum DSM 8608. It holds 4 reactions and 3 genes.
The model file names no subsystems; reactions are grouped by the subsystem or pathway that their identifiers have in BiGG, VMH, KEGG or MetaCyc, so a group may be only a fragment of its pathway.

1. 3-hydroxyacyl-CoA dehydratase (3-hydroxyisobutyryl-CoA) (mitochondria), EC 4.2.1.17
   H2O + 2-Methylprop-2-enoyl-CoA -> (S)-3-Hydroxyisobutyryl-CoA  (cytosol)

2. 2 Methylprop 2 enoyl CoA  2 Methylbut 2 enoyl CoA, EC 4.2.1.17
   H2O + Trans-2-Methylbut-2-enoyl-CoA <-> (S)-3-Hydroxy-2-methylbutyryl-CoA  (cytosol)
   Genes: WP_045300884.1 or WP_045301125.1

3. 3 hydroxyacyl CoA dehydrogenase  2 Methylacetoacetyl CoA, EC 1.1.1.35
   NAD+ + (S)-3-Hydroxy-2-methylbutyryl-CoA <-> H+ + NADH + 2-Methyl-3-acetoacetyl-CoA  (cytosol)

4. 2-Methylacetyl-CoA thiolase, EC 2.3.1.9
   CoA + 2-Methyl-3-acetoacetyl-CoA -> Acetyl-CoA + Propanoyl-CoA  (cytosol)
   Genes: WP_045299513.1